CMP-3-deoxy-D-manno-octulosonate biosynthesis in Acinetobacter marinus

Class: Nucleotide-sugar biosynthesis. Proteins placed by automatic annotation (unreviewed entries).

Sub-pathway: CMP-3-deoxy-D-manno-octulosonate from 3-deoxy-D-manno-octulosonate and CTP
Step 1 of 1: 3-deoxy-manno-octulosonate cytidylyltransferase (EC 2.7.7.38). Genes: kdsB (SAMN05421749_101638, A0A1G6H157)
  3-deoxy-alpha-D-manno-oct-2-ulosonate + CTP = CMP-3-deoxy-beta-D-manno-octulosonate + diphosphate [RHEA:23448]
